CTP biosynthesis via de novo pathway in Anaerosporobacter mobilis DSM 15930

Class: Pyrimidine metabolism. Proteins placed by automatic annotation (unreviewed entries).

Sub-pathway: UDP from UMP (UMPK route)
Step 1 of 1: UMP kinase (EC 2.7.4.22). Genes: pyrH (SAMN02746066_00223, A0A1M7EVN0)
  UMP + ATP = UDP + ADP [RHEA:24400]

Sub-pathway: CTP from UDP
Step 2 of 2: CTP synthase (glutamine hydrolyzing) (EC 6.3.4.2). Genes: pyrG (SAMN02746066_03118, A0A1M7L6Y0)
  UTP + L-glutamine + ATP + H2O = CTP + L-glutamate + ADP + phosphate + 2 H(+) [RHEA:26426]
  UTP + NH4(+) + ATP = CTP + ADP + phosphate + 2 H(+) [RHEA:16597]
  L-glutamine + H2O = L-glutamate + NH4(+) [RHEA:15889]
